XMP biosynthesis via de novo pathway in Trueperella bernardiae

Class: Purine metabolism. Proteins placed by automatic annotation (unreviewed entries).

Sub-pathway: XMP from IMP
Step 1 of 1: IMP dehydrogenase (EC 1.1.1.205). Genes: guaB (AQZ59_01325, A0A0W1KJM1)
  IMP + NAD(+) + H2O = XMP + NADH + H(+) [RHEA:11708]
